Butanoate metabolism in Lactobacillus rossiae DSM 15814
Subsystem of EMBL GEMs Lactobacillus rossiae DSM 15814, a genome-scale metabolic model of Lactobacillus rossiae DSM 15814. It holds 6 reactions and 3 genes.
The model file names no subsystems; reactions are grouped by the subsystem or pathway that their identifiers have in BiGG, VMH, KEGG or MetaCyc, so a group may be only a fragment of its pathway.

1. R R  butanediol dehydrogenase (BTDD_RR), EC 1.1.1.4
   NAD+ + R R 2 3 Butanediol ⇌ H+ + NADH + R Acetoin  (cytosol)
   Genes: WP_017261009.1

2. Acetoin dehydrogenase (ACTD), EC 1.1.1.303
   NAD+ + R Acetoin → H+ + NADH + Diacetyl  (cytosol)
   Genes: WP_017261042.1

3. Acetoin dehydrogenase (ACTDa)
   NADP+ + R Acetoin → H+ + NADPH + Diacetyl  (cytosol)
   Genes: WP_017261042.1

4. Butyrate kinase (BUTKr), EC 2.7.2.7
   ATP + Butyrate (n-C4:0) → ADP + Butanoyl phosphate  (cytosol)

5. Phosphate butyryltransferase (PBUTT), EC 2.3.1.19
   Butanoyl-CoA + Phosphate ⇌ CoA + Butanoyl phosphate  (cytosol)
   Genes: WP_017262230.1

6. HCO3 equilibration reaction (HCO3E), EC 4.2.1.1
   CO2 + H2O ⇌ H+ + Bicarbonate  (cytosol)
   Genes: none (spontaneous)

Genes: WP_017261042.1, WP_017261009.1, WP_017262230.1